Sucrose metabolism in Bilifractor porci

Class: Glycan biosynthesis. Proteins placed by automatic annotation (unreviewed entries).

Other members. Genes: FYJ60_08360 (A0A7X2P918)
